One subsystem of EMBL GEMs Maribacter stanieri DSM 19891, a genome-scale metabolic model of Maribacter stanieri DSM 19891: 5 reactions and 3 genes.
The model file names no subsystems; reactions are grouped by the subsystem or pathway that their identifiers have in BiGG, VMH, KEGG or MetaCyc, so a group may be only a fragment of its pathway.

1. Arabinose reductase, EC 1.1.1.2, 1.1.1.21
   L-Arabinose + H+ + Nicotinamide adenine dinucleotide phosphate - reduced ⇌ Nicotinamide adenine dinucleotide phosphate + L Arabinitol  (cytosol)
   Genes: BM296_RS04150 [WP_091901658_1]

2. FORAMD, EC 3.5.1.49
   H2O + Formamide → Formate + Ammonium  (cytosol)

3. Glyoxalate carboligase, EC 4.1.1.47
   2 Glyoxylate + H+ → CO2 + 2 Hydroxy 3 oxopropanoate  (cytosol)
   Genes: BM296_RS13595 [WP_091903668_1]

4. 2 hydroxy 3 oxopropionate reductase  NAD, EC 1.1.1, 1.1.1.60
   (R)-Glycerate + Nicotinamide adenine dinucleotide ⇌ H+ + Nicotinamide adenine dinucleotide - reduced + 2 Hydroxy 3 oxopropanoate  (cytosol)

5. B phosphoglucomutase, EC 5.4.2.6
   Beta D glucose 6 phosphate ⇌ Beta D Glucose 1 phosphate  (cytosol)
   Genes: pgmB [WP_091900851_1]

Genes: BM296_RS04150, BM296_RS13595, pgmB

Subsystem: Carbohydrates and related molecules